One subsystem of Lactobacillus parakefiri strain KR (Tjmoutinho/Lactobacillus), a genome-scale metabolic model of Lentilactobacillus parakefiri: 20 reactions and 6 genes.
The model file names no subsystems; reactions are grouped by the subsystem or pathway that their identifiers have in BiGG, VMH, KEGG or MetaCyc, so a group may be only a fragment of its pathway.

1. 5-aminolevulinate hydro-lyase (adding 5-aminolevulinate and cyclizing; porphobilinogen-forming), EC 4.2.1.24
   2 5-Aminolevulinate -> 2 H2O + H+ + Porphobilinogen  (cytosol)
   Genes: 152332_._5_._peg_._887

2. precorrin-8X methylmutase, EC 5.4.1.2, 5.4.99.60
   2 H+ + Cobalt-precorrin 8 <-> Cobyrinate  (cytosol)
   Genes: 152332_._5_._peg_._563

3. cobyrinate:L-glutamine amido-ligase (ADP-forming), EC 6.3.5.11
   2 H2O + 2 ATP + 2 L-Glutamine + Cobyrinate <-> 2 ADP + 2 Phosphate + 2 L-Glutamate + 2 H+ + Cob(II)yrinate diamide  (cytosol)
   Genes: 152332_._5_._peg_._53

4. L-Glutamate:tRNA(Glu) ligase (AMP-forming), EC 6.1.1.17, 6.1.1.24
   ATP + L-Glutamate + tRNA-Glu -> PPi + AMP + H+ + L-Glutamyl-tRNA-Glu  (cytosol)
   Genes: 152332_._5_._peg_._1222

5. Precorrin 8X 11,12-methylmutase, EC 5.4.1.2, 5.4.99.61
   3 H+ + Precorrin 8 <-> Hydrogenobyrinate  (cytosol)
   Genes: 152332_._5_._peg_._563

6. ATP:cobinamide Cobeta-adenosyltransferase, EC 2.5.1.17
   ATP + H+ + Cobinamide -> Triphosphate + Adenosyl cobinamide  (cytosol)

7. Adenosyl cobinamide kinase, EC 2.7.1.156
   ATP + Adenosyl cobinamide <-> ADP + H+ + Adenosyl cobinamide phosphate  (cytosol)
   Genes: 152332_._5_._peg_._2314

8. rxn04413, EC 2.7.1.156
   GTP + Adenosyl cobinamide <-> GDP + H+ + Adenosyl cobinamide phosphate  (cytosol)
   Genes: 152332_._5_._peg_._2314

9. Adenosyl cobinamide phosphate guanyltransferase, EC 2.7.7.62
   GTP + Adenosyl cobinamide phosphate -> PPi + H+ + Adenosylcobinamide-GDP  (cytosol)

10. Adenosylcobalamin 5'-phosphate synthase, EC 2.7.8.26
   alpha-Ribazole + Adenosylcobinamide-GDP -> H+ + GMP + Calomide  (cytosol)

11. Protoporphyrinogen-IX:oxygen oxidoreductase, EC 1.3.3.4
   6 H2O + 2 Protoporphyrin -> 3 O2 + 2 ProtoporphyrinogenIX  (cytosol)

12. Coproporphyrinogen:oxygen oxidoreductase(decarboxylating), EC 1.3.3.3
   2 H2O + 2 CO2 + ProtoporphyrinogenIX -> O2 + 2 H+ + CoproporphyrinogenIII  (cytosol)

13. Uroporphyrinogen-III carboxy-lyase, EC 4.1.1.37
   4 CO2 + CoproporphyrinogenIII -> 4 H+ + UroporphyrinogenIII  (cytosol)

14. S-Adenosyl-L-methionine:uroporphyrin-III C-methyltransferase, EC 2.1.1.107
   2 S-Adenosyl-L-methionine + UroporphyrinogenIII -> 2 S-Adenosyl-homocysteine + H+ + Precorrin 2  (cytosol)

15. S-Adenosyl-L-methionine:uroporphyrin-III C-methyltransferase, EC 1.3.1.76
   NAD + Precorrin 2 -> NADH + 2 H+ + Sirohydrochlorin  (cytosol)

16. S-Adenosyl-L-methionine:uroporphyrin-III C-methyltransferase, EC 4.99.1.4
   Sirohydrochlorin + Fe2+ -> 2 H+ + Siroheme  (cytosol)

17. Fe(II):oxygen oxidoreductase, EC 1.16.3.1
   2 H2O + 4 fe3 -> O2 + 4 H+ + 4 Fe2+  (cytosol)

18. protoheme ferro-lyase (protoporphyrin-forming), EC 4.99.1.1
   Protoporphyrin + Fe2+ <-> Heme + 2 H+  (cytosol)
   Genes: 152332_._5_._peg_._1949

19. Nicotinate-nucleotide:dimethylbenzimidazole phospho-D-ribosyltransferase, EC 2.4.2.21
   Nicotinate ribonucleotide + Dimethylbenzimidazole -> H+ + Niacin + alpha-Ribazole 5'-phosphate  (cytosol)

20. alpha-ribazole 5-phosphate phosphatase, EC 3.1.3.73
   H2O + alpha-Ribazole 5'-phosphate -> Phosphate + alpha-Ribazole  (cytosol)

Subsystem: Porphyrin and chlorophyll metabolism